Organism: Streptomyces mimosae. Proteins placed by automatic annotation (unreviewed entries).

Sub-pathway: D-alanine from L-alanine
Step 1 of 1: alanine racemase (EC 5.1.1.1). Genes: alr (FH607_010110, A0A5N6AHE3)
  L-alanine = D-alanine [RHEA:20249]

Pathway: D-alanine biosynthesis (amino-acid biosynthesis) in Streptomyces mimosae.
